valencene and 7-epi-α-selinene biosynthesis

Organism: Catharanthus roseus
Source: CroseusCyc enzyme list, placed on PMN pathways by enzyme name (computationally predicted pathway/genome database)

Identifier: PWY-6291
Synonyms: valencene and 7-epi-α-selinene biosynthesis
Pathway class: Aroma Compound Biosynthesis; Sesquiterpenoid Biosynthesis
Linked pathways: (2E,6E)-farnesyl diphosphate -> trans, trans-farnesyl diphosphate biosynthesis
Expected taxonomic range: cellular organisms
Expected taxonomic range: cellular organisms
References: PMID 15464152, 19359488

Summary (from the reference record of this pathway):
Citrus-based cosmetic products occupy an important place in fragrance related industrial products. One of the main flavor contributing agents is a sesquiterpene called Valencene and it is easily isolated from valencia organes. It is present in a number of plant species.The biosynthesis of this sesquiterpene is facilitated by occurance of the valencene synthase [PMID 15464152]. Valencene has been isolated from fungi also. In grapes anthers have been found to be the floral structures that produce high amounts of sesquiterpens, indicative of their role for pollination via the volatiles of floral scent [PMID 19359488]. This happens during teh prebloom period differeing significantly from flower scent volatiles that are produced during bloom and mainly attributed to other floral parts such as petals, the localization of the TPS and its products in the pollen is a new way of studying the biology of scent formation and its use in the natural biology of pollinator attractant.

Reaction steps:
1. (2E,6E)-farnesyl diphosphate => valencene + diphosphate (EC 4.2.3.73; RXN-8608)
   enzyme: valencene synthase, encoded by CRO_131274, CRO_131978, CRO_131979
2. (2E,6E)-farnesyl diphosphate => 7-epi-α-selinene + diphosphate (EC 4.2.3.86; RXN-8609)
   no enzyme is linked to this step in the database

Genes (3): CRO_131274, CRO_131978, CRO_131979
